One subsystem of Path2Models BMID000000141064, a genome-scale metabolic model of Pectobacterium wasabiae (strain WPP163): 8 reactions and 9 genes.
The model assigns no subsystems; reactions are grouped by the KEGG pathway of their KEGG reaction, so a group may be only a fragment of its pathway. Arrows are two-way because the pipeline did not curate directions.

1. ATP:D-glucose 6-phosphotransferase, EC 2.7.1.1, 2.7.1.2
   H(+) + beta-D-glucose 6-phosphate(2-) + ADP <=> ATP + D-glucopyranose  (intracellular)
   Genes: Pecwa_3057

2. 1D-myo-Inositol 3-phosphate phosphohydrolase, EC 3.1.3.25
   H2O + 1D-myo-inositol 3-phosphate(2-) <=> myo-inositol + phosphate  (intracellular)
   Genes: Pecwa_1241

3. myo-Inositol:NAD+ 2-oxidoreductase, EC 1.1.1.18
   H(+) + NADH(2-) + 2,4,6/3,5-pentahydroxycyclohexanone <=> myo-inositol + NAD(+)  (intracellular)
   Genes: Pecwa_1046 or Pecwa_3001

4. dTDP-6-deoxy-L-talose:NADP+ 4-oxidoreductase, EC 1.1.1.133, 1.1.1.134
   H(+) + dTDP-4-dehydro-6-deoxy-L-mannose(2-) + NADPH <=> NADP(+) + dTDP-6-deoxy-beta-L-mannose  (intracellular)
   Genes: Pecwa_3018

5. dTDP-4-dehydro-6-deoxy-D-glucose 3,5-epimerase, EC 5.1.3.13
   dTDP-4-dehydro-6-deoxy-L-mannose(2-) <=> dTDP-4-dehydro-6-deoxy-alpha-D-glucose  (intracellular)
   Genes: Pecwa_3017

6. dTDPglucose 4,6-hydro-lyase, EC 4.2.1.46
   H2O + dTDP-4-dehydro-6-deoxy-alpha-D-glucose <=> dTDP-alpha-D-glucose  (intracellular)
   Genes: Pecwa_4198

7. dTTP:alpha-D-glucose-1-phosphate thymidylyltransferase, EC 2.7.7.24, 2.7.7.33
   H(+) + diphosphate(3-) + dTDP-alpha-D-glucose <=> H(+) + dTTP(3-) + alpha-D-glucose 1-phosphate(2-)  (intracellular)
   Genes: Pecwa_3016

8. alpha-D-Glucose 1-phosphate 1,6-phosphomutase, EC 5.4.2.2, 5.4.2.5
   beta-D-glucose 6-phosphate(2-) <=> alpha-D-glucose 1-phosphate(2-)  (intracellular)
   Genes: Pecwa_3119

Subsystem: Streptomycin biosynthesis